One subsystem of EMBL GEMs Fuerstia marisgermanicae NH11, a genome-scale metabolic model of Fuerstia marisgermanicae NH11: 32 reactions and 27 genes.
The model file names no subsystems; reactions are grouped by the subsystem or pathway that their identifiers have in BiGG, VMH, KEGG or MetaCyc, so a group may be only a fragment of its pathway.

reaction | equation | compartment | EC | gene rule | PMID
Acetaldehyde reversible transport | Acetaldehyde [extracellular space] ⇌ Acetaldehyde [cytosol] | several | - | none (spontaneous) | -
L alanine reversible transport via proton symport | L-Alanine [extracellular space] + H+ [extracellular space] ⇌ L-Alanine [cytosol] + H+ [cytosol] | several | - | WP_083732555.1 | -
Alanine-Sodium symporter | L-Alanine [extracellular space] + Sodium [extracellular space] → L-Alanine [cytosol] + Sodium [cytosol] | several | - | WP_083732555.1 | -
CO2 transporter via diffusion | CO2 [extracellular space] ⇌ CO2 [cytosol] | several | - | none (spontaneous) | -
Deoxycytidine transport in via proton symport | Deoxycytidine [extracellular space] + H+ [extracellular space] → Deoxycytidine [cytosol] + H+ [cytosol] | several | - | WP_077027865.1 | -
D lactate transport via proton symport | H+ [extracellular space] + D-Lactate [extracellular space] ⇌ H+ [cytosol] + D-Lactate [cytosol] | several | - | WP_077028242.1 | -
Ethanolamine transport via diffusion  extracellular | Ethanolamine [extracellular space] ⇌ Ethanolamine [cytosol] | several | - | - | -
Glycerol transport via channel | Glycerol [cytosol] ⇌ Glycerol [extracellular space] | several | - | WP_099091841.1 | -
Glycine reversible transport via proton symport | Glycine [extracellular space] + H+ [extracellular space] ⇌ Glycine [cytosol] + H+ [cytosol] | several | - | WP_083732555.1 | -
H2O transport via diffusion | H2O [extracellular space] ⇌ H2O [cytosol] | several | - | none (spontaneous) | -
H2St | Hydrogen sulfide [extracellular space] ⇌ Hydrogen sulfide [cytosol] | several | - | none (spontaneous) | -
L-idonate transport via proton symport, reversible | H+ [extracellular space] + L-Idonate [extracellular space] ⇌ H+ [cytosol] + L-Idonate [cytosol] | several | 3.6.3 | WP_077027230.1 | -
Potassium reversible transport  via proton symport | H+ [extracellular space] + Potassium [extracellular space] → H+ [cytosol] + Potassium [cytosol] | several | - | WP_077023209.1 or WP_077028451.1 or WP_083732601.1 or (WP_077028451.1 and WP_083732506.1) | -
Lactose transport via proton symport | H+ [extracellular space] + Lactose [extracellular space] ⇌ H+ [cytosol] + Lactose [cytosol] | several | - | - | -
L lactate reversible transport via proton symport | H+ [extracellular space] + L-Lactate [extracellular space] ⇌ H+ [cytosol] + L-Lactate [cytosol] | several | - | WP_077027946.1 | -
L lysine reversible transport via proton symport | H+ [extracellular space] + L-Lysine [extracellular space] → H+ [cytosol] + L-Lysine [cytosol] | several | - | - | -
Maltotetraose transport via ABC system | ATP [cytosol] + H2O [cytosol] + Maltotetraose [extracellular space] → ADP [cytosol] + H+ [cytosol] + Maltotetraose [cytosol] + Phosphate [cytosol] | several | 3.6.3 | - | -
Melibiose transport in via symport | H+ [extracellular space] + Melibiose [extracellular space] → H+ [cytosol] + Melibiose [cytosol] | several | - | - | -
Methanol diffusion | Methanol [extracellular space] ⇌ Methanol [cytosol] | several | - | - | -
Nicotinic acid transport | Nicotinate [extracellular space] → Nicotinate [cytosol] | several | - | - | -
Sodium proton antiporter  HNA is 11 | Sodium [cytosol] + H+ [extracellular space] → H+ [cytosol] + Sodium [extracellular space] | several | - | WP_077025309.1 or WP_077025310.1 or WP_077025311.1 or WP_077025312.1 or WP_077025313.1 or WP_077025314.1 or WP_077028384.1 | -
Ammonia reversible transport | Ammonium [extracellular space] ⇌ Ammonium [cytosol] | several | - | WP_077022705.1 (can also be spontaneous) | -
O2 transport  diffusion | O2 [extracellular space] ⇌ O2 [cytosol] | several | - | none (spontaneous) | -
Phosphate reversible transport via symport | H+ [extracellular space] + Phosphate [extracellular space] ⇌ H+ [cytosol] + Phosphate [cytosol] | several | - | WP_083731819.1 | -
Pantothenate reversible transport via proton symport | H+ [extracellular space] + (R)-Pantothenate [extracellular space] ⇌ H+ [cytosol] + (R)-Pantothenate [cytosol] | several | - | WP_077027860.1 | -
Pantothenate sodium symporter | Sodium [extracellular space] + (R)-Pantothenate [extracellular space] ⇌ Sodium [cytosol] + (R)-Pantothenate [cytosol] | several | - | WP_083731714.1 | -
L proline reversible transport via proton symport | H+ [extracellular space] + L-Proline [extracellular space] ⇌ H+ [cytosol] + L-Proline [cytosol] | several | - | WP_077026600.1 or WP_077028071.1 | -
Na+/Proline-L symporter | Sodium [extracellular space] + L-Proline [extracellular space] → Sodium [cytosol] + L-Proline [cytosol] | several | - | WP_077023666.1 or WP_077026497.1 or WP_077026600.1 | -
Putrescine/ornithine antiporter | Ornithine [cytosol] + Putrescine [extracellular space] ⇌ Putrescine [cytosol] + Ornithine [extracellular space] | several | - | WP_077027883.1 | -
Pyruvate transport in via proton symport | H+ [extracellular space] + Pyruvate [extracellular space] ⇌ H+ [cytosol] + Pyruvate [cytosol] | several | - | WP_077027946.1 | -
Spermidine transport out via proton antiport | Spermidine [cytosol] + H+ [extracellular space] → H+ [cytosol] + Spermidine [extracellular space] | several | - | WP_083732659.1 | -
Uridine transport in via proton symport | H+ [extracellular space] + Uridine [extracellular space] → H+ [cytosol] + Uridine [cytosol] | several | - | WP_077027865.1 | -

Subsystem: Transport, extracellular